Cell Envelope Biosynthesis in Clostridium homopropionicum DSM 5847
Subsystem of EMBL GEMs Clostridium homopropionicum DSM 5847, a genome-scale metabolic model of Clostridium homopropionicum DSM 5847. It holds 101 reactions and 42 genes.
The model file names no subsystems; reactions are grouped by the subsystem or pathway that their identifiers have in BiGG, VMH, KEGG or MetaCyc, so a group may be only a fragment of its pathway.

1. 3-oxoacyl-[acyl-carrier-protein] reductase (n-C4:0) (3OAR40), EC 1.1.1.100
   Acetoacetyl-ACP + H+ + NADPH <-> (3R)-3-Hydroxyacyl-[acyl-carrier protein] + NADP+  (cytosol)
   Genes: WP_052222051.1 or WP_052222542.1

2. 3-hydroxyacyl-[acyl-carrier-protein] dehydratase (n-C4:0) (3HAD40), EC 4.2.1.58
   (3R)-3-Hydroxyacyl-[acyl-carrier protein] -> But-2-enoyl-[acyl-carrier protein] + H2O  (cytosol)
   Genes: WP_052222048.1

3. Enoyl-[acyl-carrier-protein] reductase (NADH) (n-C4:0) (EAR40x), EC 2.3.1.-
   But-2-enoyl-[acyl-carrier protein] + H+ + NADH -> Butyryl-ACP (n-C4:0ACP) + NAD+  (cytosol)
   Genes: WP_052222053.1

4. 3-oxoacyl-[acyl-carrier-protein] synthase (n-C6:0) (3OAS60), EC 2.3.1.86
   Butyryl-ACP (n-C4:0ACP) + H+ + Malonyl-[acyl-carrier protein] -> 3-Oxohexanoyl-[acyl-carrier protein] + Acyl carrier protein + CO2  (cytosol)
   Genes: WP_052220845.1 or WP_052221322.1 or WP_052222050.1

5. 3-oxoacyl-[acyl-carrier-protein] reductase (n-C6:0) (3OAR60), EC 2.3.1.86
   3-Oxohexanoyl-[acyl-carrier protein] + H+ + NADPH <-> (R)-3-Hydroxyhexanoyl-[acyl-carrier protein] + NADP+  (cytosol)
   Genes: WP_052222051.1 or WP_052222542.1

6. 3-hydroxyacyl-[acyl-carrier-protein] dehydratase (n-C6:0) (3HAD60), EC 4.2.1.59
   (R)-3-Hydroxyhexanoyl-[acyl-carrier protein] -> H2O + Trans-Hex-2-enoyl-[acyl-carrier protein]  (cytosol)
   Genes: WP_052222048.1

7. Enoyl-[acyl-carrier-protein] reductase (NADH) (n-C6:0) (EAR60x), EC 2.3.1.-
   H+ + NADH + Trans-Hex-2-enoyl-[acyl-carrier protein] -> Hexanoyl-ACP (n-C6:0ACP) + NAD+  (cytosol)
   Genes: WP_052222053.1

8. 3-oxoacyl-[acyl-carrier-protein] synthase (n-C8:0) (3OAS80), EC 2.3.1.86
   H+ + Hexanoyl-ACP (n-C6:0ACP) + Malonyl-[acyl-carrier protein] -> 3-Oxooctanoyl-[acyl-carrier protein] + Acyl carrier protein + CO2  (cytosol)
   Genes: WP_052220845.1 or WP_052221322.1 or WP_052222050.1

9. 3-oxoacyl-[acyl-carrier-protein] reductase (n-C8:0) (3OAR80), EC 2.3.1.86
   3-Oxooctanoyl-[acyl-carrier protein] + H+ + NADPH <-> (R)-3-Hydroxyoctanoyl-[acyl-carrier protein] + NADP+  (cytosol)
   Genes: WP_052222051.1 or WP_052222542.1

10. 3-hydroxyacyl-[acyl-carrier-protein] dehydratase (n-C8:0) (3HAD80), EC 4.2.1.59
   (R)-3-Hydroxyoctanoyl-[acyl-carrier protein] -> H2O + Trans-Oct-2-enoyl-[acyl-carrier protein]  (cytosol)
   Genes: WP_052222048.1

11. Enoyl-[acyl-carrier-protein] reductase (NADH) (n-C8:0) (EAR80x), EC 2.3.1.-
   H+ + NADH + Trans-Oct-2-enoyl-[acyl-carrier protein] -> NAD+ + Octanoyl-ACP (n-C8:0ACP)  (cytosol)
   Genes: WP_052222053.1

12. 3-oxoacyl-[acyl-carrier-protein] synthase (n-C10:0) (3OAS100), EC 2.3.1.86
   H+ + Malonyl-[acyl-carrier protein] + Octanoyl-ACP (n-C8:0ACP) -> 3-Oxodecanoyl-[acyl-carrier protein] + Acyl carrier protein + CO2  (cytosol)
   Genes: WP_052220845.1 or WP_052221322.1 or WP_052222050.1

13. 3-oxoacyl-[acyl-carrier-protein] reductase (n-C10:0) (3OAR100), EC 2.3.1.86
   3-Oxodecanoyl-[acyl-carrier protein] + H+ + NADPH <-> (R)-3-Hydroxydecanoyl-[acyl-carrier protein] + NADP+  (cytosol)
   Genes: WP_052222051.1 or WP_052222542.1

14. 3-hydroxyacyl-[acyl-carrier-protein] dehydratase (n-C10:0) (3HAD100), EC 4.2.1.59
   (R)-3-Hydroxydecanoyl-[acyl-carrier protein] -> H2O + Trans-Dec-2-enoyl-[acyl-carrier protein]  (cytosol)
   Genes: WP_052222048.1

15. Enoyl-[acyl-carrier-protein] reductase (NADH) (n-C10:0) (EAR100x), EC 2.3.1.-
   H+ + NADH + Trans-Dec-2-enoyl-[acyl-carrier protein] -> Decanoyl-ACP (n-C10:0ACP) + NAD+  (cytosol)
   Genes: WP_052222053.1

16. 3-oxoacyl-[acyl-carrier-protein] synthase (n-C12:0) (3OAS120), EC 2.3.1.86
   Decanoyl-ACP (n-C10:0ACP) + H+ + Malonyl-[acyl-carrier protein] -> 3-Oxododecanoyl-[acyl-carrier protein] + Acyl carrier protein + CO2  (cytosol)
   Genes: WP_052220845.1 or WP_052221322.1 or WP_052222050.1

17. 3-oxoacyl-[acyl-carrier-protein] reductase (n-C12:0) (3OAR120), EC 2.3.1.86
   3-Oxododecanoyl-[acyl-carrier protein] + H+ + NADPH <-> (R)-3-Hydroxydodecanoyl-[acyl-carrier protein] + NADP+  (cytosol)
   Genes: WP_052222051.1 or WP_052222542.1

18. 3-hydroxyacyl-[acyl-carrier-protein] dehydratase (n-C12:0) (3HAD120), EC 4.2.1.59
   (R)-3-Hydroxydodecanoyl-[acyl-carrier protein] -> H2O + Trans-Dodec-2-enoyl-[acyl-carrier protein]  (cytosol)
   Genes: WP_052222048.1

19. Enoyl-[acyl-carrier-protein] reductase (NADH) (n-C12:0) (EAR120x), EC 2.3.1.-
   H+ + NADH + Trans-Dodec-2-enoyl-[acyl-carrier protein] -> Dodecanoyl-ACP (n-C12:0ACP) + NAD+  (cytosol)
   Genes: WP_052222053.1

20. 3-oxoacyl-[acyl-carrier-protein] synthase (n-C14:0) (3OAS140), EC 2.3.1.86
   Dodecanoyl-ACP (n-C12:0ACP) + H+ + Malonyl-[acyl-carrier protein] -> 3-Oxotetradecanoyl-[acyl-carrier protein] + Acyl carrier protein + CO2  (cytosol)
   Genes: WP_052220845.1 or WP_052221322.1 or WP_052222050.1

21. 3-oxoacyl-[acyl-carrier-protein] reductase (n-C14:0) (3OAR140), EC 2.3.1.86
   3-Oxotetradecanoyl-[acyl-carrier protein] + H+ + NADPH <-> (R)-3-Hydroxytetradecanoyl-[acyl-carrier protein] + NADP+  (cytosol)
   Genes: WP_052222051.1 or WP_052222542.1

22. 3-hydroxyacyl-[acyl-carrier-protein] dehydratase (n-C14:0) (3HAD140), EC 4.2.1.59
   (R)-3-Hydroxytetradecanoyl-[acyl-carrier protein] -> H2O + Trans-Tetradec-2-enoyl-[acyl-carrier protein]  (cytosol)
   Genes: WP_052222048.1

23. Enoyl-[acyl-carrier-protein] reductase (NADH) (n-C14:0) (EAR140x), EC 2.3.1.-
   H+ + NADH + Trans-Tetradec-2-enoyl-[acyl-carrier protein] -> Myristoyl-ACP (n-C14:0ACP) + NAD+  (cytosol)
   Genes: WP_052222053.1

24. 3-oxoacyl-[acyl-carrier-protein] synthase (n-C16:0) (3OAS160), EC 2.3.1.86
   H+ + Malonyl-[acyl-carrier protein] + Myristoyl-ACP (n-C14:0ACP) -> 3-Oxohexadecanoyl-[acyl-carrier protein] + Acyl carrier protein + CO2  (cytosol)
   Genes: WP_052220845.1 or WP_052221322.1 or WP_052222050.1

25. 3-oxoacyl-[acyl-carrier-protein] reductase (n-C16:0) (3OAR160), EC 2.3.1.86
   3-Oxohexadecanoyl-[acyl-carrier protein] + H+ + NADPH <-> R-3-hydroxypalmitoyl-[acyl-carrier protein] + NADP+  (cytosol)
   Genes: WP_052222051.1 or WP_052222542.1

26. 3-hydroxyacyl-[acyl-carrier-protein] dehydratase (n-C16:0) (3HAD160), EC 4.2.1.59
   R-3-hydroxypalmitoyl-[acyl-carrier protein] -> H2O + Trans-Hexadec-2-enoyl-[acyl-carrier protein]  (cytosol)
   Genes: WP_052222048.1

27. Enoyl-[acyl-carrier-protein] reductase (NADH) (n-C16:0) (EAR160x), EC 1.3.1.9
   H+ + NADH + Trans-Hexadec-2-enoyl-[acyl-carrier protein] -> NAD+ + Palmitoyl-ACP (n-C16:0ACP)  (cytosol)
   Genes: WP_052222053.1

28. 3-oxoacyl-[acyl-carrier-protein] synthase (n-C18:0) (3OAS180), EC 2.3.1.41
   H+ + Malonyl-[acyl-carrier protein] + Palmitoyl-ACP (n-C16:0ACP) -> 3-Oxooctadecanoyl-[acyl-carrier protein] + Acyl carrier protein + CO2  (cytosol)
   Genes: WP_052220845.1 or WP_052221322.1 or WP_052222050.1

29. 3-oxoacyl-[acyl-carrier-protein] reductase (n-C18:0) (3OAR180), EC 1.1.1.100
   3-Oxooctadecanoyl-[acyl-carrier protein] + H+ + NADPH <-> (R)-3-Hydroxyoctadecanoyl-[acyl-carrier protein] + NADP+  (cytosol)
   Genes: WP_052222051.1 or WP_052222542.1

30. 3-hydroxyacyl-[acyl-carrier-protein] dehydratase (n-C18:0) (3HAD180), EC 4.2.1.61
   (R)-3-Hydroxyoctadecanoyl-[acyl-carrier protein] -> H2O + Trans-octadec-2-enoyl-[acyl-carrier protein]  (cytosol)
   Genes: WP_052222048.1

31. Enoyl-[acyl-carrier-protein] reductase (NADH) (n-C18:0) (EAR180x), EC 1.3.1.9
   H+ + NADH + Trans-octadec-2-enoyl-[acyl-carrier protein] -> NAD+ + Octadecanoyl-ACP (n-C18:0ACP)  (cytosol)
   Genes: WP_052222053.1

32. Acyl-[acyl-carrier-protein] synthetase  (n-C18:1) (AACPS5)
   Acyl carrier protein + ATP + Octadecenoate (n-C18:1) -> AMP + Cis-octadec-11-enoyl-[acyl-carrier protein] (n-C18:1) + Diphosphate  (cytosol)

33. Trans-2-decenoyl-ACP isomerase (T2DECAI)
   Trans-Dec-2-enoyl-[acyl-carrier protein] <-> Cis-dec-3-enoyl-[acyl-carrier protein] (n-C10:1)  (cytosol)

34. 3-oxoacyl-[acyl-carrier-protein] synthase (n-C12:1) (3OAS121), EC 2.3.1.41
   Cis-dec-3-enoyl-[acyl-carrier protein] (n-C10:1) + H+ + Malonyl-[acyl-carrier protein] -> 3-oxo-cis-dodec-5-enoyl-[acyl-carrier protein] + Acyl carrier protein + CO2  (cytosol)
   Genes: WP_052220845.1 or WP_052221322.1 or WP_052222050.1

35. 3-oxoacyl-[acyl-carrier-protein] reductase (n-C12:1) (3OAR121), EC 1.1.1.100
   3-oxo-cis-dodec-5-enoyl-[acyl-carrier protein] + H+ + NADPH -> (R)-3-hydroxy-cis-dodec-5-enoyl-[acyl-carrier protein] + NADP+  (cytosol)
   Genes: WP_052222051.1 or WP_052222542.1

36. 3-hydroxyacyl-[acyl-carrier-protein] dehydratase (n-C12:1) (3HAD121), EC 4.2.1.61
   (R)-3-hydroxy-cis-dodec-5-enoyl-[acyl-carrier protein] -> H2O + Trans-3-cis-5-dodecenoyl-[acyl-carrier protein]  (cytosol)
   Genes: WP_052222048.1

37. Enoyl-[acyl-carrier-protein] reductase (NADH) (n-C12:1) (EAR121x), EC 1.3.1.9
   H+ + NADH + Trans-3-cis-5-dodecenoyl-[acyl-carrier protein] -> Cis-dodec-5-enoyl-[acyl-carrier protein] (n-C12:1) + NAD+  (cytosol)
   Genes: WP_052222053.1

38. 3-oxoacyl-[acyl-carrier-protein] synthase (n-C14:1) (3OAS141), EC 2.3.1.41
   Cis-dodec-5-enoyl-[acyl-carrier protein] (n-C12:1) + H+ + Malonyl-[acyl-carrier protein] -> 3-oxo-cis-myristol-7-eoyl-[acyl-carrier protein] + Acyl carrier protein + CO2  (cytosol)
   Genes: WP_052220845.1 or WP_052221322.1 or WP_052222050.1

39. 3-oxoacyl-[acyl-carrier-protein] reductase (n-C14:1) (3OAR141), EC 1.1.1.100
   3-oxo-cis-myristol-7-eoyl-[acyl-carrier protein] + H+ + NADPH -> (R)-3-hydroxy-cis-myristol-7-eoyl-[acyl-carrier protein] + NADP+  (cytosol)
   Genes: WP_052222051.1 or WP_052222542.1

40. 3-hydroxyacyl-[acyl-carrier-protein] dehydratase (n-C14:1) (3HAD141), EC 4.2.1.61
   (R)-3-hydroxy-cis-myristol-7-eoyl-[acyl-carrier protein] -> H2O + Trans-3-cis-7-myristoleoyl-[acyl-carrier protein]  (cytosol)
   Genes: WP_052222048.1

41. Enoyl-[acyl-carrier-protein] reductase (NADH) (n-C14:1) (EAR141x), EC 1.3.1.9
   H+ + NADH + Trans-3-cis-7-myristoleoyl-[acyl-carrier protein] -> NAD+ + Cis-tetradec-7-enoyl-[acyl-carrier protein] (n-C14:1)  (cytosol)
   Genes: WP_052222053.1

42. 3-oxoacyl-[acyl-carrier-protein] synthase (n-C16:1) (3OAS161), EC 2.3.1.41
   H+ + Malonyl-[acyl-carrier protein] + Cis-tetradec-7-enoyl-[acyl-carrier protein] (n-C14:1) -> 3-oxo-cis-palm-9-eoyl-[acyl-carrier protein] + Acyl carrier protein + CO2  (cytosol)
   Genes: WP_052220845.1 or WP_052221322.1 or WP_052222050.1

43. 3-oxoacyl-[acyl-carrier-protein] reductase (n-C16:1) (3OAR161), EC 1.1.1.100
   3-oxo-cis-palm-9-eoyl-[acyl-carrier protein] + H+ + NADPH -> (R)-3-hydroxy-cis-palm-9-eoyl-[acyl-carrier protein] + NADP+  (cytosol)
   Genes: WP_052222051.1 or WP_052222542.1

44. 3-hydroxyacyl-[acyl-carrier-protein] dehydratase (n-C16:1) (3HAD161), EC 4.2.1.61
   (R)-3-hydroxy-cis-palm-9-eoyl-[acyl-carrier protein] -> H2O + Trans-3-cis-9-palmitoleoyl-[acyl-carrier protein]  (cytosol)
   Genes: WP_052222048.1

45. Enoyl-[acyl-carrier-protein] reductase (NADH) (n-C16:1) (EAR161x), EC 1.3.1.9
   H+ + NADH + Trans-3-cis-9-palmitoleoyl-[acyl-carrier protein] -> Cis-hexadec-9-enoyl-[acyl-carrier protein] (n-C16:1) + NAD+  (cytosol)
   Genes: WP_052222053.1

46. 3-oxoacyl-[acyl-carrier-protein] synthase (n-C18:1) (3OAS181), EC 2.3.1.179
   H+ + Cis-hexadec-9-enoyl-[acyl-carrier protein] (n-C16:1) + Malonyl-[acyl-carrier protein] -> 3-oxo-cis-vacc-11-enoyl-[acyl-carrier protein] + Acyl carrier protein + CO2  (cytosol)
   Genes: WP_052220845.1 or WP_052221322.1 or WP_052222050.1

47. 3-oxoacyl-[acyl-carrier-protein] reductase (n-C18:1) (3OAR181), EC 1.1.1.100
   3-oxo-cis-vacc-11-enoyl-[acyl-carrier protein] + H+ + NADPH -> (R)-3-hydroxy-cis-vacc-11-enoyl-[acyl-carrier protein] + NADP+  (cytosol)
   Genes: WP_052222051.1 or WP_052222542.1

48. 3-hydroxyacyl-[acyl-carrier-protein] dehydratase (n-C18:1) (3HAD181), EC 4.2.1.61
   (R)-3-hydroxy-cis-vacc-11-enoyl-[acyl-carrier protein] -> H2O + Trans-3-cis-11-vacceoyl-[acyl-carrier protein]  (cytosol)
   Genes: WP_052222048.1

49. Enoyl-[acyl-carrier-protein] reductase (NADH) (n-C18:1) (EAR181x), EC 1.3.1.9
   H+ + NADH + Trans-3-cis-11-vacceoyl-[acyl-carrier protein] -> NAD+ + Cis-octadec-11-enoyl-[acyl-carrier protein] (n-C18:1)  (cytosol)
   Genes: WP_052222053.1

50. D-alanine-D-alanine ligase (reversible) (ALAALAr), EC 6.3.2.4
   2 D-Alanine + ATP <-> ADP + D-Alanyl-D-alanine + H+ + Phosphate  (cytosol)
   Genes: WP_052219816.1 or WP_052222731.1

51. UDP-N-acetylmuramoyl-L-alanyl-D-glutamyl-meso-2,6-diaminopimeloyl-D-alanyl-D-alanine synthetase (UGMDDS), EC 6.3.2.10
   D-Alanyl-D-alanine + ATP + UDP-N-acetylmuramoyl-L-alanyl-D-gamma-glutamyl-meso-2,6-diaminopimelate -> ADP + H+ + Phosphate + UDP-N-acetylmuramoyl-L-alanyl-D-glutamyl-meso-2,6-diaminopimeloyl-D-alanyl-D-alanine  (cytosol)
   Genes: WP_052220163.1

52. Phospho-N-acetylmuramoyl-pentapeptide-transferase (meso-2,6-diaminopimelate) (PAPPT3), EC 2.7.8.13
   Undecaprenyl phosphate + UDP-N-acetylmuramoyl-L-alanyl-D-glutamyl-meso-2,6-diaminopimeloyl-D-alanyl-D-alanine -> Undecaprenyl-diphospho-N-acetylmuramoyl-L-alanyl-D-glutamyl-meso-2,6-diaminopimeloyl-D-alanyl-D-alanine + UMP  (cytosol)
   Genes: WP_052220162.1

53. UDP-N-acetylglucosamine-N-acetylmuramyl-(pentapeptide)pyrophosphoryl-undecaprenol N-acetylglucosamine transferase (UAGPT3), EC 2.4.1.227
   UDP-N-acetyl-D-glucosamine + Undecaprenyl-diphospho-N-acetylmuramoyl-L-alanyl-D-glutamyl-meso-2,6-diaminopimeloyl-D-alanyl-D-alanine -> H+ + Undecaprenyl-diphospho-N-acetylmuramoyl-(N-acetylglucosamine)-L-ala-D-glu-meso-2,6-diaminopimeloyl-D-ala-D-ala + UDP  (cytosol)
   Genes: WP_052219724.1 or WP_052220745.1

54. PBP substrate translocator (UAAGMDt)
   Undecaprenyl-diphospho-N-acetylmuramoyl-(N-acetylglucosamine)-L-ala-D-glu-meso-2,6-diaminopimeloyl-D-ala-D-ala [cytosol] <-> Undecaprenyl-diphospho-N-acetylmuramoyl-(N-acetylglucosamine)-L-ala-D-glu-meso-2,6-diaminopimeloyl-D-ala-D-ala [extracellular space]
   Genes: WP_052220159.1

55. Murein polymerizing transglycosylase 2 (three linked units) (MPTG2ex)
   Two linked disacharide pentapeptide murein units (uncrosslinked, middle of chain) + Undecaprenyl-diphospho-N-acetylmuramoyl-(N-acetylglucosamine)-L-ala-D-glu-meso-2,6-diaminopimeloyl-D-ala-D-ala -> H+ + Three linked disacharide pentapeptide murein units (uncrosslinked, middle of chain) + Undecaprenyl diphosphate  (extracellular space)
   Genes: WP_052220278.1

56. Murein crosslinking transpeptidase 1A:(A2pm->D-ala) (periplasm) (MCTP2Aex)
   Three linked disacharide pentapeptide murein units (uncrosslinked, middle of chain) -> 2 D-Alanine + Three disacharide linked murein units (pentapeptide crosslinked tetrapeptide (A2pm->D-ala) tetrapeptide corsslinked tetrapeptide (A2pm->D-ala)) (middle of chain)  (extracellular space)
   Genes: WP_052220278.1 or WP_052220941.1

57. Murein D,D-carboxypeptidase (murein5px4px4p) (periplasm) (MDDCP2ex), EC 3.4.16.4
   H2O + Three disacharide linked murein units (pentapeptide crosslinked tetrapeptide (A2pm->D-ala) tetrapeptide corsslinked tetrapeptide (A2pm->D-ala)) (middle of chain) -> D-Alanine + Three disacharide linked murein units (tetrapeptide crosslinked tetrapeptide (A2pm->D-ala) & tetrapeptide corsslinked tetrapeptide (A2pm->D-ala)) (middle of chain)  (extracellular space)
   Genes: WP_052220111.1 or WP_052221173.1

58. Undecaprenyl-diphosphatase (periplasm) (UDCPDPex)
   H2O + Undecaprenyl diphosphate -> H+ + Phosphate + Undecaprenyl phosphate  (extracellular space)
   Genes: WP_052221755.1

59. Murein polymerizing transglycosylase (MPTGex)
   2 Undecaprenyl-diphospho-N-acetylmuramoyl-(N-acetylglucosamine)-L-ala-D-glu-meso-2,6-diaminopimeloyl-D-ala-D-ala -> 2 H+ + Two linked disacharide pentapeptide murein units (uncrosslinked, middle of chain) + 2 Undecaprenyl diphosphate  (extracellular space)
   Genes: WP_052220278.1

60. Murein crosslinking transpeptidase 1A:(A2pm->D-ala) (periplasm) (MCTP1Aex)
   Two linked disacharide pentapeptide murein units (uncrosslinked, middle of chain) -> D-Alanine + Two disacharide linked murein units, pentapeptide crosslinked tetrapeptide (A2pm->D-ala) (middle of chain)  (extracellular space)
   Genes: WP_052220278.1 or WP_052220941.1

61. Murein D,D-carboxypeptidase (murein5px4p) (periplasm) (MDDCP1ex), EC 3.4.16.4
   H2O + Two disacharide linked murein units, pentapeptide crosslinked tetrapeptide (A2pm->D-ala) (middle of chain) -> D-Alanine + Two disacharide linked murein units, tetrapeptide corsslinked tetrapeptide (A2pm->D-ala) (middle of chain)  (extracellular space)
   Genes: WP_052220111.1 or WP_052221173.1

62. Murein crosslinking transpeptidase 1B:(A2pm->A2pm) (periplasm) (MCTP1Bex)
   Two linked disacharide pentapeptide murein units (uncrosslinked, middle of chain) -> D-Alanyl-D-alanine + Two disacharide linked murein units, pentapeptide corsslinked tripeptide (A2pm->A2pm) (middle of chain)  (extracellular space)
   Genes: WP_052220278.1

63. Murein D,D-carboxypeptidase (murein5p5p) (periplasm) (MDDCP3ex), EC 3.4.16.4
   H2O + Two linked disacharide pentapeptide murein units (uncrosslinked, middle of chain) -> D-Alanine + Two linked disacharide pentapeptide and tetrapeptide murein units (uncrosslinked, middle of chain)  (extracellular space)
   Genes: WP_052220111.1 or WP_052221173.1

64. Murein D,D-carboxypeptidase (murein5p4p) (periplasm) (MDDCP4ex), EC 3.4.16.4
   H2O + Two linked disacharide pentapeptide and tetrapeptide murein units (uncrosslinked, middle of chain) -> D-Alanine + Two linked disacharide tetrapeptide murein units (uncrosslinked, middle of chain)  (extracellular space)
   Genes: WP_052220111.1 or WP_052221173.1

65. Fatty-acid-CoA thioesterase (octadecenoate) (FACOAE181)
   H2O + Octadecenoyl-CoA (n-C18:1CoA) -> CoA + H+ + Octadecenoate (n-C18:1)  (cytosol)

66. Fatty-acid-CoA thioesterase (hexanoate) (FACOAE60)
   H2O + Hexanoyl-CoA (n-C6:0CoA) -> CoA + H+ + Hexanoate (n-C6:0)  (cytosol)

67. Fatty-acid-CoA ligase (dodecanoate transport via vectoral Co-A coupling) (FACOAL120t2pp)
   ATP [cytosol] + CoA [cytosol] + Dodecanoate (n-C12:0) [periplasm] + H+ [periplasm] -> AMP [cytosol] + Dodecanoyl-CoA (n-C12:0CoA) [cytosol] + H+ [cytosol] + Diphosphate [cytosol]

68. Fatty-acid-CoA ligase (tetradecenoate transport via vectoral Co-A coupling) (FACOAL141t2pp)
   ATP [cytosol] + CoA [cytosol] + H+ [periplasm] + Tetradecenoate (n-C14:1) [periplasm] -> AMP [cytosol] + H+ [cytosol] + Diphosphate [cytosol] + Tetradecenoyl-CoA (n-C14:1CoA) [cytosol]

69. Fatty-acid-CoA thioesterase (tetradecenoate) (FACOAE141)
   H2O + Tetradecenoyl-CoA (n-C14:1CoA) -> CoA + H+ + Tetradecenoate (n-C14:1)  (cytosol)

70. Fatty-acid-CoA ligase (hexadecenoate transport via vectoral Co-A coupling) (FACOAL161t2pp)
   ATP [cytosol] + CoA [cytosol] + H+ [periplasm] + Hexadecenoate (n-C16:1) [periplasm] -> AMP [cytosol] + H+ [cytosol] + Hexadecenoyl-CoA (n-C16:1CoA) [cytosol] + Diphosphate [cytosol]

71. Fatty-acid-CoA thioesterase (hexadecenoate) (FACOAE161)
   H2O + Hexadecenoyl-CoA (n-C16:1CoA) -> CoA + H+ + Hexadecenoate (n-C16:1)  (cytosol)

72. Fatty-acid-CoA ligase (octadecanoate transport via vectoral Co-A coupling) (FACOAL180t2pp)
   ATP [cytosol] + CoA [cytosol] + H+ [periplasm] + Octadecanoate (n-C18:0) [periplasm] -> AMP [cytosol] + H+ [cytosol] + Diphosphate [cytosol] + Stearoyl-CoA (n-C18:0CoA) [cytosol]

73. Glucosamine-1-phosphate N-acetyltransferase (G1PACT), EC 2.3.1.157
   Acetyl-CoA + D-Glucosamine 1-phosphate -> N-Acetyl-D-glucosamine 1-phosphate + CoA + H+  (cytosol)
   Genes: WP_052220206.1 or WP_052222311.1

74. UDP-N-acetylglucosamine diphosphorylase (UAGDP), EC 2.7.7.23
   N-Acetyl-D-glucosamine 1-phosphate + H+ + UTP -> Diphosphate + UDP-N-acetyl-D-glucosamine  (cytosol)
   Genes: WP_052220206.1 or WP_052222311.1

75. UDP-N-acetylglucosamine 1-carboxyvinyltransferase (UAGCVT), EC 2.5.1.7
   Phosphoenolpyruvate + UDP-N-acetyl-D-glucosamine -> Phosphate + UDP-N-acetyl-3-O-(1-carboxyvinyl)-D-glucosamine  (cytosol)
   Genes: WP_052222031.1 or WP_052222699.1

76. UDP-N-acetylenolpyruvoylglucosamine reductase (UAPGR), EC 1.3.1.98
   H+ + NADPH + UDP-N-acetyl-3-O-(1-carboxyvinyl)-D-glucosamine -> NADP+ + UDP-N-acetylmuramate  (cytosol)
   Genes: WP_052221248.1

77. UDP-N-acetylmuramoyl-L-alanine synthetase (UAMAS), EC 6.3.2.8
   L-Alanine + ATP + UDP-N-acetylmuramate -> ADP + H+ + Phosphate + UDP-N-acetylmuramoyl-L-alanine  (cytosol)
   Genes: WP_052222314.1

78. UDP-N-acetylmuramoyl-L-alanyl-D-glutamate synthetase (UAMAGS), EC 6.3.2.9
   ATP + D-Glutamate + UDP-N-acetylmuramoyl-L-alanine -> ADP + H+ + Phosphate + UDP-N-acetylmuramoyl-L-alanyl-D-glutamate  (cytosol)
   Genes: WP_052222283.1

79. UDP-N-acetylmuramoyl-L-alanyl-D-glutamyl-meso-2,6-diaminopimelate synthetase (UAAGDS), EC 6.3.2.13
   Meso-2,6-Diaminoheptanedioate + ATP + UDP-N-acetylmuramoyl-L-alanyl-D-glutamate -> ADP + H+ + Phosphate + UDP-N-acetylmuramoyl-L-alanyl-D-gamma-glutamyl-meso-2,6-diaminopimelate  (cytosol)
   Genes: WP_052220164.1 or WP_082204405.1

80. Alpha-D-glucose cytidylyltransferase (G1PCTYT), EC 2.7.7.33
   CTP + D-Glucose 1-phosphate + H+ <-> Diphosphate + CDP-glucose  (cytosol)

81. CDP glucose 4 6 dehydratase (CDPGLC46DH), EC 4.2.1.45
   CDP-glucose -> H2O + CDP-4-dehydro-6-deoxy-D-glucose  (cytosol)

82. CDP 4 dehydro 6 deoxyglucose reductase (CDP4D6DGLCRx)
   H+ + NADH + CDP-4-dehydro-6-deoxy-D-glucose -> H2O + NAD+ + CDP-4-dehydro-3-6-dideoxy-D-glucose  (cytosol)

83. CDP abequose synthase (CDPABEQS)
   H+ + NADH + CDP-4-dehydro-3-6-dideoxy-D-glucose -> NAD+ + CDP-abequose  (cytosol)

84. Abequosyl transferase (UDCPAT)
   CDP-abequose + Undecaprenyl diphosphate galactose-rhamnose-mannose -> CDP + H+ + Undecaprenyl diphosphate galactose-rhamnose-mannose-abequose  (cytosol)

85. O-antigen Acetyl-Transferase (OACT)
   Acetyl-CoA + Undecaprenyl diphosphate galactose-rhamnose-mannose-abequose -> CoA + Undecaprenyl diphosphate galactose-rhamnose-mannose-abequose-acetyl  (cytosol)

86. Glucose-1-phosphate thymidylyltransferase (G1PTT), EC 2.7.7.24
   DTTP + D-Glucose 1-phosphate + H+ -> DTDPglucose + Diphosphate  (cytosol)
   Genes: WP_052219834.1

87. DTDPglucose 4,6-dehydratase (TDPGDH), EC 4.2.1.46
   DTDPglucose -> DTDP-4-dehydro-6-deoxy-D-glucose + H2O  (cytosol)
   Genes: WP_052219835.1 or WP_052220300.1 or WP_052221008.1

88. DTDP-4-dehydrorhamnose 3,5-epimerase (TDPDRE), EC 5.1.3.13
   DTDP-4-dehydro-6-deoxy-D-glucose -> DTDP-4-dehydro-6-deoxy-L-mannose  (cytosol)

89. DTDP-4-dehydrorhamnose reductase (TDPDRR), EC 1.1.1.133
   DTDP-4-dehydro-6-deoxy-L-mannose + H+ + NADPH -> DTDP-L-rhamnose + NADP+  (cytosol)
   Genes: WP_052221006.1 or WP_052222278.1

90. Rhamnosyl transferase (UDCPRT)
   DTDP-L-rhamnose + Undecaprenyl diphosphate galactose -> DTDP + H+ + Undecaprenyl diphosphate galactose-rhamnose  (cytosol)

91. Mannosyl transferase (UDCPMT)
   GDP-D-mannose + Undecaprenyl diphosphate galactose-rhamnose -> GDP + H+ + Undecaprenyl diphosphate galactose-rhamnose-mannose  (cytosol)

92. UTP-glucose-1-phosphate uridylyltransferase (irreversible) (GALUi), EC 2.7.7.9
   D-Glucose 1-phosphate + H+ + UTP -> Diphosphate + UDPglucose  (cytosol)
   Genes: WP_052221691.1

93. UDPglucose 6-dehydrogenase (UDPGD), EC 1.1.1.22
   H2O + 2 NAD+ + UDPglucose -> 3 H+ + 2 NADH + UDP-D-glucuronate  (cytosol)
   Genes: WP_052222801.1

94. Glutamine-fructose-6-phosphate transaminase (GF6PTA), EC 2.6.1.16
   D-Fructose 6-phosphate + L-Glutamine -> D-Glucosamine 6-phosphate + L-Glutamate  (cytosol)
   Genes: WP_052221460.1

95. Phosphoglucosamine mutase (PGAMT), EC 5.4.2.10
   D-Glucosamine 1-phosphate <-> D-Glucosamine 6-phosphate  (cytosol)
   Genes: WP_052221463.1

96. Glutamate racemase (GLUR), EC 5.1.1.3
   D-Glutamate <-> L-Glutamate  (cytosol)
   Genes: WP_052222232.1

97. Murein D,D-carboxypeptidase (murein5p3p) (periplasm) (MDDCP5ex), EC 3.4.16.4
   H2O + Two linked disacharide pentapeptide and tripeptide murein units (uncrosslinked, middle of chain) -> D-Alanine + Two linked disacharide tetrapeptide and tripeptide murein units (uncrosslinked, middle of chain)  (extracellular space)
   Genes: WP_052220111.1 or WP_052221173.1

98. Undecaprenyl-diphosphatase (UDCPDP)
   H2O + Undecaprenyl diphosphate -> H+ + Phosphate + Undecaprenyl phosphate  (cytosol)
   Genes: WP_052221755.1 or WP_082204441.1

99. Undecaprenol-phosphate galactosephosphotransferase (UDCPGT)
   2 H+ + Undecaprenyl phosphate + UDPgalactose -> UMP + Undecaprenyl diphosphate galactose  (cytosol)

100. GDP-mannose phyrophosphatase (GDPMNP), EC 3.6.1.21
   GDP-D-mannose + H2O -> GMP + 2 H+ + D-Mannose 1-phosphate  (cytosol)

101. Mannose-1-phosphate guanylyltransferase (GDP) (MAN1PT2), EC 2.7.7.22
   GDP + H+ + D-Mannose 1-phosphate -> GDP-D-mannose + Phosphate  (cytosol)
   Genes: WP_052220305.1 or WP_052222829.1

Genes: WP_052222048.1, WP_052222051.1, WP_052222542.1, WP_052220845.1, WP_052221322.1, WP_052222050.1, WP_052219816.1, WP_052222731.1, WP_052222053.1, WP_052220206.1, WP_052222311.1, WP_052219834.1, WP_052221691.1, WP_052221460.1, WP_052222232.1, WP_052220305.1, WP_052222829.1, WP_052220278.1, WP_052220941.1, WP_052220111.1, WP_052221173.1, WP_052220162.1, WP_052221463.1, WP_052221006.1, WP_052222278.1, WP_052219835.1, WP_052220300.1, WP_052221008.1, WP_052220164.1, WP_082204405.1, WP_052220159.1, WP_052222031.1, WP_052222699.1, WP_052219724.1, WP_052220745.1, WP_052222283.1, WP_052222314.1, WP_052221248.1, WP_052221755.1, WP_082204441.1, WP_052222801.1, WP_052220163.1